Organism: Oryza barthii

Inferred computationally, by protein orthology, from the curated rice pathway; names of forms and residue numbers follow that pathway's proteins.

Steps:

Step 1. pantoyl lactone+beta-alanine->pantothenate
Reaction: pantoyl lactone + b-Ala -> PanK
Location: cytosol
Catalyst: OBART03G41200, pantoate-beta-alanine ligase activity (EC 6.3.2.1)
Where:
  pantoyl lactone = (R)-pantolactone
  b-Ala = beta-alanine zwitterion
  PanK = (R)-pantothenate
Leads on, in another pathway, to: Pantothenate kinase

Participating genes (1): OBART03G41200

Pathway: Pantothenate biosynthesis III
Plant Reactome R-OBA-1119568; GO: pantothenate biosynthetic process (GO:0015940)

Parent pathway: Cofactor biosyntheses